Gorai.001G067000 targets (part 2 of 2)
Gossypium raimondii, PlantRegMap

Method: promoter scan with the factor's binding motif, no further support

Genes with the motif in their promoter, continued:
Gorai.010G045700, Gorai.005G227100, Gorai.008G235600, Gorai.012G096100, Gorai.005G167300, Gorai.009G225600, Gorai.004G272400, Gorai.010G195000, Gorai.N022400, Gorai.010G090100, Gorai.010G119100, Gorai.009G033200, Gorai.002G172300, Gorai.002G243700, Gorai.010G075100, Gorai.007G144100, Gorai.005G200700, Gorai.013G049500, Gorai.009G134300, Gorai.011G288700, Gorai.008G117200, Gorai.007G366600, Gorai.005G032600, Gorai.012G159900, Gorai.004G011000,
Gorai.005G076200, Gorai.011G107000, Gorai.010G180500, Gorai.011G239300, Gorai.009G332200, Gorai.001G195400, Gorai.006G100400, Gorai.004G076500, Gorai.007G282800, Gorai.007G088500, Gorai.002G186400, Gorai.002G109000, Gorai.013G246600, Gorai.001G100600, Gorai.007G318400, Gorai.007G190000, Gorai.003G175100, Gorai.002G191900, Gorai.011G265200, Gorai.009G274700, Gorai.002G137600, Gorai.008G093100, Gorai.004G177800, Gorai.013G237700, Gorai.002G265700,
Gorai.005G263900, Gorai.002G177100, Gorai.013G238300, Gorai.001G052300, Gorai.003G036100, Gorai.008G192300, Gorai.005G015900, Gorai.011G144200, Gorai.010G105800, Gorai.007G013000, Gorai.001G119000, Gorai.001G262600, Gorai.003G138700, Gorai.007G075400, Gorai.013G086900, Gorai.008G050600, Gorai.009G229900, Gorai.013G248200, Gorai.004G014700, Gorai.005G263700, Gorai.013G122600, Gorai.010G093000, Gorai.012G147100, Gorai.011G175700, Gorai.011G124500,
Gorai.004G012100, Gorai.007G289300, Gorai.008G275800, Gorai.007G245900, Gorai.012G102900, Gorai.005G136700, Gorai.006G036400, Gorai.009G297600, Gorai.009G282000, Gorai.010G246900, Gorai.001G016800, Gorai.013G209000, Gorai.011G219600, Gorai.007G312400, Gorai.007G075800, Gorai.005G152200, Gorai.007G112600, Gorai.001G250800, Gorai.011G000400, Gorai.007G072600, Gorai.005G236000, Gorai.012G055800, Gorai.006G041100, Gorai.011G214400, Gorai.008G180900,
Gorai.002G103000, Gorai.005G073900, Gorai.002G135100, Gorai.005G222400, Gorai.006G003800, Gorai.005G156300, Gorai.003G159300, Gorai.005G226000, Gorai.003G161500, Gorai.010G074900, Gorai.007G066900, Gorai.013G008500, Gorai.005G016400, Gorai.002G076300, Gorai.009G006500, Gorai.002G171000, Gorai.005G072700, Gorai.005G151000, Gorai.007G061900, Gorai.001G046400, Gorai.003G061200, Gorai.008G053300, Gorai.008G232000, Gorai.003G028200, Gorai.010G124700,
Gorai.007G353300, Gorai.010G226300, Gorai.013G040100, Gorai.008G018100, Gorai.008G010800, Gorai.009G149200, Gorai.008G137400, Gorai.010G180200, Gorai.005G262800, Gorai.009G097800, Gorai.009G073700, Gorai.002G149800, Gorai.009G044800, Gorai.005G144700, Gorai.011G131100, Gorai.010G064000, Gorai.009G065200, Gorai.013G264500, Gorai.001G273700, Gorai.007G356000, Gorai.013G001100, Gorai.010G015600, Gorai.012G008400, Gorai.013G189800, Gorai.008G049500,
Gorai.010G247900, Gorai.009G133100, Gorai.004G045700, Gorai.007G130900, Gorai.004G285900, Gorai.005G040700, Gorai.006G000400, Gorai.005G116800, Gorai.006G195400, Gorai.010G121500, Gorai.012G129800, Gorai.009G141800, Gorai.010G176100, Gorai.006G235900, Gorai.008G070400, Gorai.013G171900, Gorai.007G168800, Gorai.006G021400, Gorai.002G047900, Gorai.003G110300, Gorai.011G216200, Gorai.009G408800, Gorai.009G081100, Gorai.002G156300, Gorai.001G010400,
Gorai.007G089400, Gorai.007G271200, Gorai.012G172200, Gorai.006G154000, Gorai.008G055300, Gorai.002G233300, Gorai.011G096900, Gorai.001G201500, Gorai.009G299500, Gorai.004G051900, Gorai.003G037100, Gorai.012G017600, Gorai.012G022300, Gorai.009G023600, Gorai.002G063800, Gorai.010G237600, Gorai.008G115300, Gorai.006G112900, Gorai.011G158800, Gorai.002G169800, Gorai.009G422800, Gorai.011G266900, Gorai.007G364800, Gorai.N027700, Gorai.007G275900,
Gorai.008G195100, Gorai.008G060500, Gorai.001G164400, Gorai.004G267500, Gorai.007G180300, Gorai.010G248300, Gorai.010G174800, Gorai.005G082700, Gorai.013G064900, Gorai.004G140700, Gorai.009G064100, Gorai.013G253500, Gorai.013G269600, Gorai.002G161200, Gorai.013G179800, Gorai.005G157200, Gorai.005G036000, Gorai.011G220800, Gorai.010G219300, Gorai.006G143200, Gorai.013G077100, Gorai.009G402800, Gorai.N002300, Gorai.007G212200, Gorai.004G043500,
Gorai.001G139600, Gorai.010G048200, Gorai.005G022500, Gorai.003G079200, Gorai.008G250800, Gorai.001G013600, Gorai.012G176500, Gorai.004G117400, Gorai.007G321500, Gorai.009G012600, Gorai.011G060300, Gorai.010G060300, Gorai.013G055000, Gorai.007G309800, Gorai.011G273500, Gorai.003G182300, Gorai.011G087000, Gorai.004G072400, Gorai.012G070800, Gorai.006G011200, Gorai.009G170200, Gorai.004G208800, Gorai.001G067400, Gorai.006G229700, Gorai.013G218600,
Gorai.003G179700, Gorai.004G019600, Gorai.007G080600, Gorai.001G196100, Gorai.008G024800, Gorai.011G019700, Gorai.012G028000, Gorai.006G073100, Gorai.001G007400, Gorai.009G338900, Gorai.008G287200, Gorai.012G161600, Gorai.009G272900, Gorai.009G101300, Gorai.007G129500, Gorai.002G206400, Gorai.011G147400, Gorai.008G265900, Gorai.001G149700, Gorai.013G262000, Gorai.008G129500, Gorai.009G066400, Gorai.005G243600, Gorai.008G180600, Gorai.001G271000,
Gorai.008G233900, Gorai.001G108700, Gorai.008G216500, Gorai.009G437800, Gorai.005G074200, Gorai.003G093800, Gorai.005G123700, Gorai.004G224300, Gorai.007G101200, Gorai.009G423000, Gorai.012G180700, Gorai.007G039000, Gorai.009G250100, Gorai.013G106500, Gorai.013G123800, Gorai.002G261000, Gorai.001G071800, Gorai.004G281700, Gorai.009G275900, Gorai.009G143900, Gorai.009G404300, Gorai.013G081200, Gorai.002G185700, Gorai.001G086100, Gorai.002G059300,
Gorai.002G242800, Gorai.004G102900, Gorai.012G137100, Gorai.006G275200, Gorai.005G082300, Gorai.006G037300, Gorai.001G050300, Gorai.002G250800, Gorai.010G188200, Gorai.007G073100, Gorai.006G099800, Gorai.006G100600, Gorai.010G029600, Gorai.003G168700, Gorai.002G096900, Gorai.001G001400, Gorai.003G021000, Gorai.001G233100, Gorai.012G186100, Gorai.003G141100, Gorai.011G220200, Gorai.008G161700, Gorai.004G009800, Gorai.007G014600, Gorai.009G247600,
Gorai.008G168500, Gorai.008G147600, Gorai.011G295200, Gorai.004G137500, Gorai.007G247800, Gorai.004G064800, Gorai.012G163200, Gorai.010G081900, Gorai.003G037800, Gorai.005G061900, Gorai.007G189000, Gorai.009G257000, Gorai.008G224200, Gorai.003G059800, Gorai.010G089200, Gorai.001G253200, Gorai.013G060000, Gorai.006G259100, Gorai.006G225700, Gorai.009G452000, Gorai.009G086500, Gorai.005G255200, Gorai.006G262200, Gorai.011G199100, Gorai.007G284300,
Gorai.012G002800, Gorai.006G236400, Gorai.004G246000, Gorai.008G172000, Gorai.010G011000, Gorai.010G049700, Gorai.005G119800, Gorai.003G124500, Gorai.007G002500, Gorai.013G133500, Gorai.011G287200, Gorai.009G344400, Gorai.009G036300, Gorai.010G182000, Gorai.002G143100, Gorai.009G279700, Gorai.005G185000, Gorai.012G116200, Gorai.007G161900, Gorai.007G159000, Gorai.011G267800, Gorai.006G067300, Gorai.009G125100, Gorai.003G092300, Gorai.007G029100,
Gorai.008G105900, Gorai.007G365900, Gorai.007G323400, Gorai.002G089700, Gorai.002G254400, Gorai.003G008300, Gorai.010G173000, Gorai.005G062300, Gorai.009G283100, Gorai.006G265800, Gorai.010G212100, Gorai.002G102800, Gorai.007G055700, Gorai.009G022100, Gorai.009G308900, Gorai.011G104900, Gorai.009G413100, Gorai.010G082800, Gorai.002G065700, Gorai.001G031200, Gorai.010G116800, Gorai.006G189800, Gorai.010G200500, Gorai.011G139000, Gorai.006G056600,
Gorai.008G277900, Gorai.008G261400, Gorai.010G176700, Gorai.010G217900, Gorai.013G227400, Gorai.002G066300, Gorai.001G255400, Gorai.010G254900, Gorai.008G298200, Gorai.009G305000, Gorai.006G272900, Gorai.010G057200, Gorai.007G042900, Gorai.007G080800, Gorai.008G252300, Gorai.N011600, Gorai.006G195100, Gorai.005G154300, Gorai.009G076400, Gorai.011G168200, Gorai.007G185300, Gorai.010G071500, Gorai.005G071500, Gorai.009G275100, Gorai.001G003200,
Gorai.013G249300, Gorai.001G154900, Gorai.008G190400, Gorai.006G135100, Gorai.002G011500, Gorai.009G389900, Gorai.006G176300, Gorai.010G005200, Gorai.001G157800, Gorai.009G292200, Gorai.006G198900, Gorai.007G225500, Gorai.012G070700, Gorai.005G147600, Gorai.008G286600, Gorai.002G242700, Gorai.008G194200, Gorai.001G008800, Gorai.008G161100, Gorai.005G210400, Gorai.001G235500, Gorai.004G065800, Gorai.008G263000, Gorai.011G004900, Gorai.005G114300,
Gorai.010G255800, Gorai.009G403200, Gorai.004G132900, Gorai.001G086300, Gorai.013G064800, Gorai.004G283600, Gorai.002G251200, Gorai.002G069800, Gorai.003G134000, Gorai.011G185100, Gorai.013G000500, Gorai.004G287100, Gorai.007G251500, Gorai.013G210400, Gorai.006G025300, Gorai.009G386700, Gorai.007G117700, Gorai.009G254300, Gorai.009G099600, Gorai.005G016500, Gorai.001G199200, Gorai.002G054500, Gorai.006G234800, Gorai.006G126200, Gorai.002G153000,
Gorai.013G022600, Gorai.002G169900, Gorai.008G046100, Gorai.001G011100, Gorai.007G068100, Gorai.011G084800, Gorai.001G134700, Gorai.011G001800, Gorai.010G118000, Gorai.008G077400, Gorai.N016700, Gorai.013G188900, Gorai.001G086600, Gorai.008G254700, Gorai.007G343300, Gorai.010G054600, Gorai.011G294700, Gorai.007G060000, Gorai.007G051700, Gorai.009G233400, Gorai.009G230300, Gorai.011G038800, Gorai.006G167400, Gorai.005G041500, Gorai.013G111300,
Gorai.N013300, Gorai.006G200800, Gorai.011G184100, Gorai.003G032000, Gorai.001G119600, Gorai.009G403500, Gorai.006G147600, Gorai.003G078500, Gorai.012G150500, Gorai.009G071600, Gorai.011G178100, Gorai.013G126900, Gorai.004G043800, Gorai.011G200100, Gorai.013G035600, Gorai.006G203300, Gorai.011G092700, Gorai.005G047900, Gorai.003G013600, Gorai.009G041800, Gorai.006G093000, Gorai.007G259400, Gorai.007G205600, Gorai.009G303700, Gorai.003G031500,
Gorai.013G015500, Gorai.001G214700, Gorai.004G212400, Gorai.003G097000, Gorai.009G330500, Gorai.004G020200, Gorai.010G002500, Gorai.007G372400, Gorai.011G170000, Gorai.011G232800, Gorai.009G203900, Gorai.006G250300, Gorai.010G121200, Gorai.009G286900, Gorai.001G097400, Gorai.005G080600, Gorai.004G164600, Gorai.004G285700, Gorai.002G136400, Gorai.007G075200, Gorai.003G066400, Gorai.005G062100, Gorai.001G091200, Gorai.007G019500, Gorai.002G134900,
Gorai.011G233500, Gorai.007G041000, Gorai.011G042800, Gorai.006G077900, Gorai.012G033600, Gorai.012G110400, Gorai.007G049600, Gorai.004G154000, Gorai.011G177200, Gorai.008G028600, Gorai.009G043800, Gorai.013G000100, Gorai.002G248400, Gorai.011G167400, Gorai.010G020400, Gorai.010G191600, Gorai.007G140700, Gorai.011G197100, Gorai.001G056500, Gorai.002G029300, Gorai.013G107500, Gorai.003G006100, Gorai.004G278200, Gorai.013G267000, Gorai.008G213600,
Gorai.009G402900, Gorai.011G229500, Gorai.005G168700, Gorai.004G167400, Gorai.004G133200, Gorai.002G071100, Gorai.011G028400, Gorai.001G002100, Gorai.009G398800, Gorai.005G231100, Gorai.001G035600, Gorai.013G034300, Gorai.007G239800, Gorai.009G387100, Gorai.008G102100, Gorai.004G157500, Gorai.008G070500, Gorai.001G027200, Gorai.002G213700, Gorai.011G034000, Gorai.003G036400, Gorai.009G362100, Gorai.002G043900, Gorai.009G255300, Gorai.007G170000,
Gorai.003G182100, Gorai.004G011100, Gorai.011G129000, Gorai.011G265100, Gorai.008G238300, Gorai.N020300, Gorai.006G006500, Gorai.011G145900, Gorai.003G136500, Gorai.006G158800, Gorai.002G239600, Gorai.012G026700, Gorai.002G242200, Gorai.001G004900, Gorai.011G231200, Gorai.009G229700, Gorai.002G268100, Gorai.001G106100, Gorai.005G194400, Gorai.007G240000, Gorai.008G086700, Gorai.002G067900, Gorai.004G273000, Gorai.N021900, Gorai.009G017000,
Gorai.009G440200, Gorai.003G185400, Gorai.007G214900, Gorai.006G125100, Gorai.003G133400, Gorai.006G098700, Gorai.004G181000, Gorai.005G082600, Gorai.013G061200, Gorai.012G089400, Gorai.011G041400, Gorai.008G243900, Gorai.006G170100, Gorai.007G096000, Gorai.011G110700, Gorai.009G357900, Gorai.013G055200, Gorai.012G013200, Gorai.001G006100, Gorai.004G230900, Gorai.011G210500, Gorai.009G288200, Gorai.007G099500, Gorai.006G082100, Gorai.004G165600,
Gorai.013G241600, Gorai.003G055100, Gorai.007G164400, Gorai.009G369000, Gorai.005G077200, Gorai.012G187000, Gorai.005G013800, Gorai.008G124700, Gorai.008G076600, Gorai.002G094500, Gorai.003G169500, Gorai.006G162300, Gorai.007G287100, Gorai.006G259500, Gorai.004G050400, Gorai.009G168200, Gorai.005G151700, Gorai.002G096300, Gorai.013G184300, Gorai.011G220500, Gorai.011G174000, Gorai.011G103800, Gorai.009G331200, Gorai.009G379000, Gorai.010G169700,
Gorai.009G041900, Gorai.001G136300, Gorai.011G041000, Gorai.013G168800, Gorai.003G108600, Gorai.011G288800, Gorai.013G250400, Gorai.013G254900, Gorai.005G024200, Gorai.001G054600, Gorai.001G144500, Gorai.007G347400, Gorai.012G029500, Gorai.011G217300, Gorai.007G255300, Gorai.013G263400, Gorai.006G052800, Gorai.003G086700, Gorai.011G153500, Gorai.009G209900, Gorai.007G102500, Gorai.002G096800, Gorai.005G193500, Gorai.008G205600, Gorai.008G180300,
Gorai.009G082300, Gorai.013G153800, Gorai.007G144900, Gorai.008G179100, Gorai.002G020900, Gorai.001G107800, Gorai.008G010000, Gorai.012G178800, Gorai.010G120900, Gorai.005G258700, Gorai.007G031100, Gorai.009G442900, Gorai.013G206500, Gorai.004G094800, Gorai.004G222300, Gorai.008G276700, Gorai.001G110200, Gorai.007G366400, Gorai.007G027000, Gorai.010G128100, Gorai.004G070400, Gorai.009G449800, Gorai.010G158300, Gorai.003G062800, Gorai.011G163200,
Gorai.007G150300, Gorai.001G252400, Gorai.007G348400, Gorai.009G341700, Gorai.006G052600, Gorai.004G108600, Gorai.003G120300, Gorai.013G179200, Gorai.007G259200, Gorai.004G064500, Gorai.002G045300, Gorai.004G291400, Gorai.005G115600, Gorai.005G232600, Gorai.012G066800, Gorai.009G439200, Gorai.008G006000, Gorai.009G452100, Gorai.006G001800, Gorai.010G117600, Gorai.007G161000, Gorai.004G211300, Gorai.012G150600, Gorai.009G391200, Gorai.003G157900,
Gorai.013G047600, Gorai.004G221000, Gorai.006G175900, Gorai.007G189200, Gorai.006G137700, Gorai.005G247000, Gorai.005G252800, Gorai.012G003100, Gorai.004G221800, Gorai.011G195800, Gorai.011G227400, Gorai.011G198200, Gorai.005G235800, Gorai.003G130500, Gorai.010G255300, Gorai.009G396900, Gorai.007G010200, Gorai.004G031100, Gorai.005G202600, Gorai.008G025500, Gorai.009G120600, Gorai.009G277600, Gorai.013G251700, Gorai.012G157800, Gorai.003G162000,
Gorai.010G223000, Gorai.013G211600, Gorai.013G032400, Gorai.007G163800, Gorai.013G219500, Gorai.010G252600, Gorai.008G049700, Gorai.005G149600, Gorai.007G049300, Gorai.002G035100, Gorai.009G091100, Gorai.001G116500, Gorai.005G054300, Gorai.005G055400, Gorai.004G213400, Gorai.009G347900, Gorai.009G017400, Gorai.005G171000, Gorai.008G121900, Gorai.009G155800, Gorai.008G072200, Gorai.004G004400, Gorai.007G190200, Gorai.012G183900, Gorai.011G222800,
Gorai.004G029000, Gorai.003G029300, Gorai.009G083400, Gorai.001G092100, Gorai.004G172600, Gorai.010G116100, Gorai.013G187000, Gorai.008G225000, Gorai.009G094800, Gorai.007G010900, Gorai.004G063400, Gorai.008G069100, Gorai.003G085600, Gorai.008G187200, Gorai.011G063400, Gorai.006G097200, Gorai.010G087900, Gorai.004G199400, Gorai.008G209200, Gorai.007G032000, Gorai.001G055900, Gorai.002G263200, Gorai.002G211900, Gorai.003G035500, Gorai.012G091100,
Gorai.004G259100, Gorai.002G160900, Gorai.004G226500, Gorai.004G220400, Gorai.009G284400, Gorai.003G033800, Gorai.010G015800, Gorai.002G066900, Gorai.001G150200, Gorai.011G097700, Gorai.009G002800, Gorai.005G230800, Gorai.005G114900, Gorai.009G366500, Gorai.009G445900, Gorai.004G126000, Gorai.007G144500, Gorai.007G233900, Gorai.009G153000, Gorai.007G380000, Gorai.001G231800, Gorai.008G077000, Gorai.001G227700, Gorai.006G042500, Gorai.001G207500,
Gorai.003G099300, Gorai.007G050400, Gorai.005G189200, Gorai.003G135600, Gorai.008G192500, Gorai.004G147600, Gorai.008G214300, Gorai.006G150100, Gorai.013G229500, Gorai.012G013100, Gorai.006G002900, Gorai.007G298400, Gorai.011G027500, Gorai.010G244200, Gorai.009G406000, Gorai.013G120400, Gorai.009G209100, Gorai.005G199600, Gorai.006G123300, Gorai.006G030800, Gorai.010G124200, Gorai.006G247200, Gorai.005G095800, Gorai.009G341000, Gorai.013G078300,
Gorai.012G063200, Gorai.007G053000, Gorai.004G190900, Gorai.009G367600, Gorai.001G065600, Gorai.003G052200, Gorai.007G228300, Gorai.002G258100, Gorai.005G117200, Gorai.005G068000, Gorai.011G276400, Gorai.011G032700, Gorai.010G151200, Gorai.003G182400, Gorai.010G030600, Gorai.002G010400, Gorai.001G144700, Gorai.008G199300
